One subsystem of phaeogem Fistulifera solaris, a genome-scale metabolic model of Fistulifera solaris: 3 reactions and 6 genes.

1. 4-hydroxybenzoate polyprenyltransferase
   all-trans-heptaprenyl diphosphate + 4-Hydroxybenzoate => 4-hydroxy-3-heptaprenylbenzoate + diphosphate  (cytosol)
   Genes: FisN_7Hu027 and FisN_7Lh026 and FisN_7Hu028

2. 2-heptaprenyl-6-methoxy-1,4-benzoquinone methyltransferase
   S-adenosyl-L-methionine + 2-methoxy-6-all trans-heptaprenyl-1,4-benzoquinol => H+ + 6-methoxy-3-methyl-2-all-trans-heptaprenyl-1,4-benzoquinol + S-adenosyl-L-homocysteine  (cytosol)
   Genes: FisN_21Lh211 and FisN_21Hh211

3. 3-demethylubiquinone-7 3-O-methyltransferase
   S-adenosyl-L-methionine + 3-demethylubiquinol-7 => H+ + ubiquinol-7 + S-adenosyl-L-homocysteine  (cytosol)
   Genes: FisN_1Hu362

Subsystem: ubiquinol-7 biosynthesis (eukaryotic)